Menaquinone biosynthesis in Calderihabitans maritimus

Class: Quinol/quinone metabolism. Proteins placed by automatic annotation (unreviewed entries).

Sub-pathway: menaquinol from 1,4-dihydroxy-2-naphthoate
Step 2 of 2: demethylmenaquinone methyltransferase (EC 2.1.1.163). Genes: menG (KKC1_10480, A0A1Z5HR97)
  a 2-demethylmenaquinol + S-adenosyl-L-methionine = a menaquinol + S-adenosyl-L-homocysteine + H(+) [RHEA:42640]

Not placed at a step:
Member: o-succinylbenzoate synthase (EC 4.2.1.113). Genes: menC (KKC1_09430, A0A1Z5HQH7)
  (1R,6R)-6-hydroxy-2-succinyl-cyclohexa-2,4-diene-1-carboxylate = 2-succinylbenzoate + H2O [RHEA:10196]
Member: aminodeoxyfutalosine synthase (EC 2.5.1.120). Genes: mqnE (KKC1_08900, A0A1Z5HQC7)
  3-[(1-carboxyvinyl)-oxy]benzoate + S-adenosyl-L-methionine + H2O = 6-amino-6-deoxyfutalosine + hydrogencarbonate + L-methionine + H(+) [RHEA:33075]
Member: cyclic dehypoxanthinyl futalosine synthase (EC 1.21.98.1). Genes: mqnC (KKC1_08920, A0A1Z5HQY6)
  dehypoxanthine futalosine + S-adenosyl-L-methionine = cyclic dehypoxanthinylfutalosinate + 5'-deoxyadenosine + L-methionine + H(+) [RHEA:33083]
Member: chorismate dehydratase (EC 4.2.1.151). Genes: mqnA (KKC1_08910, A0A1Z5HR27)
  chorismate = 3-[(1-carboxyvinyl)-oxy]benzoate + H2O [RHEA:40051]
